A KEGG organism pathway
Organism: Pseudomonas synxantha LBUM223 (Prokaryotes > Bacteria > other Gammaproteobacteria > Pseudomonas)
Genes are placed on KEGG's reference pathway by orthology. The organism may not use every step.

Reaction sequence 1
(1) D-Ribulose 5-phosphate <=> D-Arabinose 5-phosphate. D-Arabinose 5-phosphate <=> D-Ribulose 5-phosphate (R01530, EC 5.3.1.13). Catalysed by arabinose-5-phosphate isomerase: VO64_3969.
(2) D-Arabinose 5-phosphate => 3-Deoxy-D-manno-octulosonate 8-phosphate. 3-Deoxy-D-manno-octulosonate 8-phosphate + Orthophosphate <=> Phosphoenolpyruvate + D-Arabinose 5-phosphate + H2O (R03254, EC 2.5.1.55). Catalysed by 2-dehydro-3-deoxyphosphooctonate aldolase (KDO 8-P synthase): VO64_4449.
(3) 3-Deoxy-D-manno-octulosonate 8-phosphate => 3-Deoxy-D-manno-octulosonate. 3-Deoxy-D-manno-octulosonate 8-phosphate + H2O <=> 3-Deoxy-D-manno-octulosonate + Orthophosphate (R03350, EC 3.1.3.45). Catalysed by 3-deoxy-D-manno-octulosonate 8-phosphate phosphatase (KDO 8-P phosphatase): VO64_3968.
(4) 3-Deoxy-D-manno-octulosonate => CMP-3-deoxy-D-manno-octulosonate. CTP + 3-Deoxy-D-manno-octulosonate <=> Diphosphate + CMP-3-deoxy-D-manno-octulosonate (R03351, EC 2.7.7.38). Catalysed by 3-deoxy-manno-octulosonate cytidylyltransferase (CMP-KDO synthetase): VO64_0858.

Reaction sequence 2
(1) D-Glucose 1-phosphate => dTDP-glucose. dTTP + D-Glucose 1-phosphate <=> Diphosphate + dTDP-glucose (R02328, EC 2.7.7.24). Catalysed by glucose-1-phosphate thymidylyltransferase: VO64_3340.
(2) dTDP-glucose => dTDP-4-oxo-6-deoxy-D-glucose. dTDP-glucose <=> dTDP-4-oxo-6-deoxy-D-glucose + H2O (R06513, EC 4.2.1.46). Catalysed by dTDP-glucose 4,6-dehydratase: VO64_3341.
(3) dTDP-4-oxo-6-deoxy-D-glucose <=> dTDP-4-dehydro-beta-L-rhamnose (R06514, EC 5.1.3.13). Catalysed by dTDP-4-dehydrorhamnose 3,5-epimerase: VO64_3339.
(4) dTDP-4-dehydro-beta-L-rhamnose => dTDP-L-rhamnose. dTDP-L-rhamnose + NADP+ <=> dTDP-4-dehydro-beta-L-rhamnose + NADPH + H+ (R02777, EC 1.1.1.133). Catalysed by dTDP-4-dehydrorhamnose reductase: VO64_2368, VO64_3338.

Reaction sequence 3 (genes listed for only part of it)
(1) UDP-glucose => UDP-glucuronate. UDP-glucose + H2O + 2 NAD+ <=> UDP-glucuronate + 2 NADH + 2 H+ (R00286, EC 1.1.1.22). Catalysed by UDPglucose 6-dehydrogenase: VO64_0270.
(2) UDP-glucuronate => UDP-L-Ara4O. UDP-glucuronate + NAD+ <=> UDP-L-Ara4O + CO2 + NADH + H+ (R07658, EC 1.1.1.305). Catalysed by UDP-4-amino-4-deoxy-L-arabinose formyltransferase / UDP-glucuronic acid dehydrogenase (UDP-4-keto-hexauronic acid decarboxylating): VO64_0275.
(3) UDP-L-Ara4O => UDP-L-Ara4N. Reaction R07659. No gene is listed for this step.
(4) UDP-L-Ara4N => UDP-L-Ara4FN. 10-Formyltetrahydrofolate + UDP-L-Ara4N <=> Tetrahydrofolate + UDP-L-Ara4FN (R07660, EC 2.1.2.13). Catalysed by UDP-4-amino-4-deoxy-L-arabinose formyltransferase / UDP-glucuronic acid dehydrogenase (UDP-4-keto-hexauronic acid decarboxylating): VO64_0275.
(5) UDP-L-Ara4FN => Undecaprenyl phosphate alpha-L-Ara4FN. UDP-L-Ara4FN + di-trans,poly-cis-Undecaprenyl phosphate <=> Undecaprenyl phosphate alpha-L-Ara4FN + UDP (R07661, EC 2.4.2.53). Catalysed by undecaprenyl-phosphate 4-deoxy-4-formamido-L-arabinose transferase: VO64_0276.
(6) Undecaprenyl phosphate alpha-L-Ara4FN => Undecaprenyl phosphate alpha-L-Ara4N. Undecaprenyl phosphate alpha-L-Ara4FN + H2O <=> Undecaprenyl phosphate alpha-L-Ara4N + Formate (R07662, EC 3.5.1.-). Catalysed by undecaprenyl phosphate-alpha-L-ara4FN deformylase: VO64_0274.

Reaction sequence 4 (genes listed for only part of it)
(1) Sedoheptulose 7-phosphate <=> D-glycero-beta-D-manno-Heptose 7-phosphate (R05645, EC 5.3.1.28). Catalysed by D-sedoheptulose 7-phosphate isomerase: VO64_4013.
(2) D-glycero-beta-D-manno-Heptose 7-phosphate => D-glycero-beta-D-manno-Heptose 1,7-bisphosphate. ATP + D-glycero-beta-D-manno-Heptose 7-phosphate <=> ADP + D-glycero-beta-D-manno-Heptose 1,7-bisphosphate (R05646, EC 2.7.1.167). Catalysed by D-beta-D-heptose 7-phosphate kinase / D-beta-D-heptose 1-phosphate adenosyltransferase: VO64_3559.
(3) D-glycero-beta-D-manno-Heptose 1,7-bisphosphate => D-glycero-beta-D-manno-Heptose 1-phosphate. D-glycero-beta-D-manno-Heptose 1,7-bisphosphate + H2O <=> D-glycero-beta-D-manno-Heptose 1-phosphate + Orthophosphate (R05647, EC 3.1.3.82). Catalysed by D-glycero-D-manno-heptose 1,7-bisphosphate phosphatase: VO64_3055.
(4) D-glycero-beta-D-manno-Heptose 1-phosphate => ADP-D-glycero-beta-D-manno-heptose. ATP + D-glycero-beta-D-manno-Heptose 1-phosphate <=> Diphosphate + ADP-D-glycero-beta-D-manno-heptose (R05644, EC 2.7.7.70). Catalysed by D-beta-D-heptose 7-phosphate kinase / D-beta-D-heptose 1-phosphate adenosyltransferase: VO64_3559.
(5) ADP-D-glycero-beta-D-manno-heptose => ADP-L-glycero-beta-D-manno-heptose. Reaction R05176. No gene is listed for this step.

Reaction sequence 5 (genes listed for only part of it)
(1) Sedoheptulose 7-phosphate <=> D-glycero-alpha-D-manno-Heptose 7-phosphate (R09769, EC 5.3.1.28). Catalysed by D-sedoheptulose 7-phosphate isomerase: VO64_4013.
(2) D-glycero-alpha-D-manno-Heptose 7-phosphate => D-glycero-alpha-D-manno-Heptose 1,7-bisphosphate. Reaction R09770. No gene is listed for this step.
(3) D-glycero-alpha-D-manno-Heptose 1,7-bisphosphate => D-glycero-alpha-D-manno-Heptose 1-phosphate. D-glycero-alpha-D-manno-Heptose 1,7-bisphosphate + H2O <=> D-glycero-alpha-D-manno-Heptose 1-phosphate + Orthophosphate (R09771, EC 3.1.3.83). Catalysed by D-glycero-D-manno-heptose 1,7-bisphosphate phosphatase: VO64_3055.
(4) D-glycero-alpha-D-manno-Heptose 1-phosphate => GDP-D-glycero-alpha-D-manno-heptose. Reaction R09772. No gene is listed for this step.

Further reactions
  UDP-N-acetyl-alpha-D-glucosamine => UDP-2-acetamido-4-dehydro-2,6-dideoxyglucose. UDP-N-acetyl-alpha-D-glucosamine <=> UDP-2-acetamido-4-dehydro-2,6-dideoxyglucose + H2O (R10266, EC 4.2.1.135). Catalysed by UDP-N-acetylglucosamine 4,6-dehydratase: VO64_4783.
  CDP-4-dehydro-6-deoxy-D-glucose => CDP-4-dehydro-3,6-dideoxy-D-glucose. CDP-4-dehydro-3,6-dideoxy-D-glucose + NAD+ + H2O <=> CDP-4-dehydro-6-deoxy-D-glucose + NADH + H+ (R03391, EC 1.17.1.1). Catalysed by CDP-4-dehydro-6-deoxyglucose reductase, E3: VO64_2779.
  CDP-4-dehydro-6-deoxy-D-glucose => CDP-4-dehydro-3,6-dideoxy-D-glucose. CDP-4-dehydro-3,6-dideoxy-D-glucose + NADP+ + H2O <=> CDP-4-dehydro-6-deoxy-D-glucose + NADPH + H+ (R03392, EC 1.17.1.1). Catalysed by CDP-4-dehydro-6-deoxyglucose reductase, E3: VO64_2779.
  D-Mannose 1-phosphate <=> GDP-mannose. GTP + D-Mannose 1-phosphate <=> Diphosphate + GDP-mannose (R00885, EC 2.7.7.13). Catalysed by mannose-1-phosphate guanylyltransferase / mannose-6-phosphate isomerase: VO64_1333, VO64_4060.
  D-Glucose 1-phosphate <=> UDP-glucose. UTP + D-Glucose 1-phosphate <=> Diphosphate + UDP-glucose (R00289, EC 2.7.7.9). Catalysed by UTP--glucose-1-phosphate uridylyltransferase: VO64_0406.
  N-Acetyl-alpha-D-glucosamine 1-phosphate => UDP-N-acetyl-alpha-D-glucosamine. UTP + N-Acetyl-alpha-D-glucosamine 1-phosphate <=> Diphosphate + UDP-N-acetyl-alpha-D-glucosamine (R00416, EC 2.7.7.23). Catalysed by bifunctional UDP-N-acetylglucosamine pyrophosphorylase / glucosamine-1-phosphate N-acetyltransferase: VO64_3027.

The pathway described above: O-Antigen nucleotide sugar biosynthesis - Pseudomonas synxantha LBUM223
KEGG pathway pfb00541
Class: Metabolism > Glycan biosynthesis and metabolism

Modules complete in this genome
  CMP-KDO biosynthesis, ribulose-5P => CMP-KDO (M00063)
  dTDP-L-Rha biosynthesis, Glc-1P => dTDP-L-Rha (M00793)
